EMBL GEMs Luteimonas tolerans UM1: Exchange and demand reactions
Organism: Luteimonas tolerans UM1
127 reactions.

Boundary reactions, extracellular space, both ways: H2O; H+; Bicarbonate; 2-Oxobutanoate; 2-Phosphoglycolate; L-Leucine; L-alanine-D-glutamate-meso-2,6-diaminoheptanedioate; 4-Hydroxybenzaldehyde; L-Alanine; Chloride; Dextrin; L-Arabinose; Acetaldehyde; Acetate; Phosphate; R Acetoin; Adenosine; Ammonium; L-Malate; L-Asparagine; L-Cysteine; D-Alanine; Glycine; L-Threonine; L-Arginine; N-Acetyl-D-glucosamine(anhydrous)N-Acetylmuramic acid; Fe3+; L-Lysine; Ornithine; L-Aspartate; Arsenite; Arsenate; Potassium; L-Proline; Methanol; Butanesulfonate; Butyrate (n-C4:0); Benzaldehyde; Benzoate; Calcium; Citrate; Magnesium; Mn2+; Co2+; Zinc; Succinate; Formate; Cold adapted KDO(2)-lipid (A); Oxalate; CO2; Coenzyme A; Cu2+; Cu+; O2; L-Glutamate; Cytidine; Diacetyl; Deoxyadenosine; Decanoate (n-C10:0); Deoxycytidine; Dodecanoate (n-C12:0); Dimethyl sulfide; Dimethyl sulfoxide; Deoxyuridine; Phosphoethanolamine KDO(2)-lipid (A); Hexadecanoate (n-C16:0); Hexadecenoate (n-C16:1); Octadecanoate (n-C18:0); Octadecenoate (n-C18:1); Tetradecanoate (n-C14:0); Ethanolamine; Ethanol; H2; Fe2+; Enterochelin; Fe-enterobactin; Fumarate; D-Galactose; Reduced glutathione; D-Gluconate; D-Glucuronate; Glycerol; Oxidized glutathione; Hydrogen peroxide; Guanine; Hydrogen sulfide; 4-Hydroxyphenylacetate; Hypoxanthine; L-Isoleucine; Indole; Myo-Inositol; KDO(2)-lipid IV(A); L-Lactate; Maltoheptaose; L-Methionine; Nitrous oxide; NMN; Nitrite; N Ribosylnicotinamide C11H15N2O5; Nitrate; Nitric oxide; Uridine; Octanoate (n-C8:0); (R)-Pantothenate; Propionate (n-C3:0); O-Phospho-L-serine; Pyridoxine; Pyruvate; Sulfate; L-Valine; Spermidine; Urea; Salmochelin-S4-Fe-III; Salmochelin-S4; Sulfur; Sucrose; D-tartrate; Thymidine; Toluene; Trehalose; Tetradecenoate (n-C14:1).
Boundary reactions, cytosol, leaves the system: 2-Octaprenyl-6-hydroxyphenol; 4-Hydroxy-benzyl alcohol; 5'-deoxyribose; Heme O; Lipoate (protein bound); Siroheme.